Transport, Outer Membrane Porin in Fimbriiglobus ruber SP5
Subsystem of EMBL GEMs Fimbriiglobus ruber SP5, a genome-scale metabolic model of Fimbriiglobus ruber SP5. It holds 40 reactions and 2 genes.
The model file names no subsystems; reactions are grouped by the subsystem or pathway that their identifiers have in BiGG, VMH, KEGG or MetaCyc, so a group may be only a fragment of its pathway.

- 3 Hydroxyphenylacetic acid [extracellular space] ⇌ 3 Hydroxyphenylacetic acid [periplasm]. 3 hydroxyphenylacetic acid transport via diffusion extracellular to periplasm, encoded by WP_088258491.1.
- L-alanine-D-glutamate-meso-2,6-diaminoheptanedioate-D-alanine [extracellular space] ⇌ L-alanine-D-glutamate-meso-2,6-diaminoheptanedioate-D-alanine [periplasm]. LalaDgluMdapDala (pentapeptide) transport via diffusion (extracellular to periplasm), no gene assigned.
- L-Aspartate [extracellular space] ⇌ L-Aspartate [periplasm]. L-aspartate transport via diffusion (extracellular to periplasm), no gene assigned.
- Butanesulfonate [extracellular space] ⇌ Butanesulfonate [periplasm]. Butanesulfonate transport via diffusion (extracellular to periplasm), no gene assigned.
- Cadmium [extracellular space] ⇌ Cadmium [periplasm]. Cadmium (Cd+2) transport via diffusion (extracellular to periplasm), no gene assigned.
- Chloride [extracellular space] ⇌ Chloride [periplasm]. Chloride (Cl-1) transport via diffusion (extracellular to periplasm), no gene assigned.
- Cu2+ [extracellular space] ⇌ Cu2+ [periplasm]. Copper (Cu+2) transport via diffusion (extracellular to periplasm), no gene assigned.
- D-Lactate [extracellular space] ⇌ D-Lactate [periplasm]. D-lactate transport via diffusion (extracellular to periplasm), no gene assigned.
- Ethanesulfonate [extracellular space] ⇌ Ethanesulfonate [periplasm]. Ethanesulfonate transport via diffusion (extracellular to periplasm), no gene assigned.
- Fe3+ [extracellular space] ⇌ Fe3+ [periplasm]. Iron (III) transport via diffusion (extracellular to periplasm), no gene assigned.
- D-Fructose [extracellular space] ⇌ D-Fructose [periplasm]. D-fructose transport via diffusion (extracellular to periplasm), no gene assigned.
- Fumarate [extracellular space] ⇌ Fumarate [periplasm]. Fumarate transport via diffusion (extracellular to periplasm), no gene assigned.
- D-Glucose 1-phosphate [extracellular space] ⇌ D-Glucose 1-phosphate [periplasm]. D-glucose 1-phosphate transport via diffusion, no gene assigned.
- Alpha-D-Galactose 1-phosphate [extracellular space] ⇌ Alpha-D-Galactose 1-phosphate [periplasm]. D-galactose 1-phosphate transport via diffusion (extracellular to periplasm), no gene assigned.
- L-Galactonate [extracellular space] ⇌ L-Galactonate [periplasm]. L-galactonate transport via diffusion (extracellular to periplasm), no gene assigned.
- D-Galactonate [extracellular space] ⇌ D-Galactonate [periplasm]. D-galactonate transport via diffusion (extracellular to periplasm), no gene assigned.
- D-Galactarate [extracellular space] ⇌ D-Galactarate [periplasm]. D-galactarte transport via diffusion (extracellular to periplasm), no gene assigned.
- Reduced glutathione [extracellular space] ⇌ Reduced glutathione [periplasm]. Glutathione transport via diffusion (extracellular to periplasm), no gene assigned.
- H2O [extracellular space] ⇌ H2O [periplasm]. H2O transport via diffusion (extracellular to periplasm), spontaneous (no gene).
- Hydrogen sulfide [extracellular space] ⇌ Hydrogen sulfide [periplasm]. H2s transport via diffusion (extracellular to periplasm), no gene assigned.
- Isethionic acid [extracellular space] ⇌ Isethionic acid [periplasm]. Isethionate transport via diffusion (extracellular to periplasm), no gene assigned.
- Potassium [extracellular space] ⇌ Potassium [periplasm]. Potassium transport via diffusion (extracellular to periplasm), no gene assigned.
- L-Lactate [extracellular space] ⇌ L-Lactate [periplasm]. L-lactate transport via diffusion (extracellular to periplasm), no gene assigned.
- Melibiose [extracellular space] ⇌ Melibiose [periplasm]. Melibiose transport via diffusion (extracellular to periplasm), no gene assigned.
- Magnesium [extracellular space] ⇌ Magnesium [periplasm]. Magnesium (Mg+2) transport via diffusion (extracellular to periplasm), no gene assigned.
- Molybdate [extracellular space] ⇌ Molybdate [periplasm]. Molybdate transport via diffusion (extracellular to periplasm), no gene assigned.
- Methanesulfonate [extracellular space] ⇌ Methanesulfonate [periplasm]. Methanesulfonate transport via diffusion (extracellular to periplasm), no gene assigned.
- Ammonium [extracellular space] ⇌ Ammonium [periplasm]. Ammonia transport via diffusion (extracellular to periplasm), spontaneous (no gene).
- Nitrate [extracellular space] ⇌ Nitrate [periplasm]. Nitrate transport via diffusion (extracellular to periplasm), no gene assigned.
- L-Proline [extracellular space] ⇌ L-Proline [periplasm]. L-proline transport via diffusion (extracellular to periplasm), no gene assigned.
- Putrescine [extracellular space] ⇌ Putrescine [periplasm]. Putrescine transport via diffusion (extracellular to periplasm), no gene assigned.
- Raffinose [extracellular space] ⇌ Raffinose [periplasm]. Raffinose transport transport via diffusion extracellular to periplasm, encoded by WP_088258491.1.
- D-Ribose [extracellular space] ⇌ D-Ribose [periplasm]. Ribose transport via diffusion (extracellular to periplasm), no gene assigned.
- Sulfate [extracellular space] ⇌ Sulfate [periplasm]. Sulfate transport via diffusion (extracellular to periplasm), no gene assigned.
- Sulfoacetate [extracellular space] ⇌ Sulfoacetate [periplasm]. Sulfoaceate transport via diffusion (extracellular to periplasm), no gene assigned.
- D-Tagatose [extracellular space] ⇌ D-Tagatose [periplasm]. D Tagatose transport via diffusion extracellular to periplasm, no gene assigned.
- D-tartrate [extracellular space] ⇌ D-tartrate [periplasm]. D-tartrate transport via diffusion (extracellular to periplasm), no gene assigned.
- Taurine [extracellular space] ⇌ Taurine [periplasm]. Taurine transport via diffusion (extracellular to periplasm), no gene assigned.
- Thiosulfate [extracellular space] ⇌ Thiosulfate [periplasm]. Thiosulfate transport via diffusion (extracellular to periplasm), no gene assigned.
- Urea [extracellular space] ⇌ Urea [periplasm]. Urea transport via diffusion (extracellular to periplasm), encoded by WP_088256280.1.